DUMP biosynthesis in Microvirga mediterraneensis

Class: Pyrimidine metabolism. Proteins placed by automatic annotation (unreviewed entries).

Sub-pathway: dUMP from dCTP (dUTP route)
Step 2 of 2: dUTP diphosphatase (EC 3.6.1.23). Genes: dut (H0S73_04400, A0A838BKT4)
  dUTP + H2O = dUMP + diphosphate + H(+) [RHEA:10248]
